A KEGG organism pathway
Organism: Herpetosiphon aurantiacus (Prokaryotes > Bacteria > Chloroflexota > Herpetosiphon)
Derived from the reference map by orthology, which does not show that the pathway is active here.

[Reaction sequence 1 (genes listed for only part of it)]
1. GTP => 2,5-Diamino-6-(5-phospho-D-ribosylamino)pyrimidin-4(3H)-one. GTP + 4 H2O <=> Formate + 2,5-Diamino-6-(5-phospho-D-ribosylamino)pyrimidin-4(3H)-one + 2 Orthophosphate (R00425, EC 3.5.4.25). Catalysed by 3,4-dihydroxy 2-butanone 4-phosphate synthase / GTP cyclohydrolase II: Haur_1306.
2. 2,5-Diamino-6-(5-phospho-D-ribosylamino)pyrimidin-4(3H)-one => 5-Amino-6-(5'-phosphoribosylamino)uracil. 2,5-Diamino-6-(5-phospho-D-ribosylamino)pyrimidin-4(3H)-one + H2O <=> 5-Amino-6-(5'-phosphoribosylamino)uracil + Ammonia (R03459, EC 3.5.4.26). Catalysed by diaminohydroxyphosphoribosylaminopyrimidine deaminase / 5-amino-6-(5-phosphoribosylamino)uracil reductase: Haur_2423.
3. 5-Amino-6-(5'-phosphoribosylamino)uracil => 5-Amino-6-(5'-phospho-D-ribitylamino)uracil. 5-Amino-6-(5'-phospho-D-ribitylamino)uracil + NADP+ <=> 5-Amino-6-(5'-phosphoribosylamino)uracil + NADPH + H+ (R03458, EC 1.1.1.193). Catalysed by diaminohydroxyphosphoribosylaminopyrimidine deaminase / 5-amino-6-(5-phosphoribosylamino)uracil reductase: Haur_2423.
4. 5-Amino-6-(5'-phospho-D-ribitylamino)uracil => 5-Amino-6-(1-D-ribitylamino)uracil. Reaction R07280. No gene is listed for this step.
5. New starting compound: D-Ribulose 5-phosphate => L-3,4-Dihydroxybutan-2-one 4-phosphate. D-Ribulose 5-phosphate <=> L-3,4-Dihydroxybutan-2-one 4-phosphate + Formate (R07281, EC 4.1.99.12). Catalysed by 3,4-dihydroxy 2-butanone 4-phosphate synthase / GTP cyclohydrolase II: Haur_1306.
6. 5-Amino-6-(1-D-ribitylamino)uracil + L-3,4-Dihydroxybutan-2-one 4-phosphate => 6,7-Dimethyl-8-(D-ribityl)lumazine. 5-Amino-6-(1-D-ribitylamino)uracil + L-3,4-Dihydroxybutan-2-one 4-phosphate <=> 6,7-Dimethyl-8-(D-ribityl)lumazine + 2 H2O + Orthophosphate (R04457, EC 2.5.1.78). Catalysed by 6,7-dimethyl-8-ribityllumazine synthase: Haur_1586.
7. 6,7-Dimethyl-8-(D-ribityl)lumazine => Riboflavin. 2 6,7-Dimethyl-8-(D-ribityl)lumazine <=> Riboflavin + 5-Amino-6-(1-D-ribitylamino)uracil (R00066, EC 2.5.1.9). Catalysed by riboflavin synthase: Haur_1304.
8. Riboflavin => FMN. ATP + Riboflavin <=> ADP + FMN (R00549, EC 2.7.1.26). Catalysed by riboflavin kinase / FMN adenylyltransferase: Haur_0245.
9. FMN => FAD. ATP + FMN <=> Diphosphate + FAD (R00161, EC 2.7.7.2). Catalysed by riboflavin kinase / FMN adenylyltransferase: Haur_0245.

[Further reactions]
Dimethylallyl phosphate + Reduced FMN => Prenylated FMNH2. Dimethylallyl phosphate + Reduced FMN <=> Prenylated FMNH2 + Orthophosphate (R11225, EC 2.5.1.129). Catalysed by flavin prenyltransferase: Haur_4331.
FMN => Reduced FMN. Reduced FMN + NADP+ <=> FMN + NADPH + H+ (R05706, EC 1.5.1.38). Catalysed by FMN reductase: Haur_2790.
Prenol => Dimethylallyl phosphate. Prenol + ATP <=> Dimethylallyl phosphate + ADP (R12897, EC 2.7.1.-). Catalysed by hydroxyethylthiazole kinase: Haur_2444.

Name of this pathway: Riboflavin metabolism - Herpetosiphon aurantiacus
KEGG pathway hau00740
Class: Metabolism > Metabolism of cofactors and vitamins
